Amino acid metabolism > degradation > branched-chain amino acid > leucine > methylcrotonoyl-CoA carboxylase heterodimer
Physcomitrium patens, MapMan bin assignment (PLAZA 5.0)

Identifier: 4.2.7.5.1
Parent bin: Amino acid metabolism > degradation > branched-chain amino acid > leucine
Child terms with annotated genes: Amino acid metabolism > degradation > branched-chain amino acid > leucine > methylcrotonoyl-CoA carboxylase heterodimer > subunit alpha (1); Amino acid metabolism > degradation > branched-chain amino acid > leucine > methylcrotonoyl-CoA carboxylase heterodimer > subunit beta (1)

Amino acid metabolism > degradation > branched-chain amino acid > leucine > methylcrotonoyl-CoA carboxylase heterodimer > subunit alpha (1):
LOC112295470

Amino acid metabolism > degradation > branched-chain amino acid > leucine > methylcrotonoyl-CoA carboxylase heterodimer > subunit beta (1):
LOC112280007
